Organism: Glycine max
Source: MapMan bin assignment (PLAZA 5.0)

Genes assigned to this bin (4):
Glyma.07G100200, Glyma.08G050900, LOC100786357, LOC100814263

MapMan bin: Cell cycle organisation > cell cycle control > cyclin-dependent regulation > cyclin-dependent protein kinase complex > catalytic component CDKD
Identifier: 13.1.1.2.4
Parent bin: Cell cycle organisation > cell cycle control > cyclin-dependent regulation > cyclin-dependent protein kinase complex
